One subsystem of EMBL GEMs Bosea vaviloviae Vaf18, a genome-scale metabolic model of Bosea vaviloviae Vaf18: 6 reactions and 8 genes.
The model file names no subsystems; reactions are grouped by the subsystem or pathway that their identifiers have in BiGG, VMH, KEGG or MetaCyc, so a group may be only a fragment of its pathway.

- Acetyl-CoA + Glyoxylate + H2O -> CoA + H+ + L-Malate in the cytosol. Malate synthase (EC 2.3.3.9), encoded by WP_069692933.1.
- L-Malate + NADP+ -> CO2 + NADPH + Pyruvate in the cytosol. Malic enzyme (NADP) (EC 1.1.1.40), encoded by WP_069689322.1 or WP_069690400.1.
- H2O + Diphosphate -> H+ + 2 Phosphate in the cytosol. Inorganic diphosphatase (EC 3.6.1.1), encoded by WP_069688989.1 or WP_069694210.1 or WP_083269885.1.
- H2O + Inorganic triphosphate -> H+ + Phosphate + Diphosphate in the cytosol. Inorganic triphosphatase (EC 3.6.1.25), encoded by WP_083269885.1.
- CO2 + H2O + Phosphoenolpyruvate -> H+ + Oxaloacetate + Phosphate in the cytosol. Phosphoenolpyruvate carboxylase (EC 4.1.1.31), encoded by WP_069692242.1.
- ATP + Oxaloacetate -> ADP + CO2 + Phosphoenolpyruvate in the cytosol. Phosphoenolpyruvate carboxykinase (EC 4.1.1.49), encoded by WP_069689161.1.

Genes: WP_069692933.1, WP_069689322.1, WP_069690400.1, WP_069688989.1, WP_069694210.1, WP_083269885.1, WP_069692242.1, WP_069689161.1

Subsystem: Anaplerotic Reactions